# Cysteine and methionine metabolism - Kingella oralis
KEGG pathway koa00270
Organism: Kingella oralis (Prokaryotes > Bacteria > Betaproteobacteria > Kingella)
Genes are placed on KEGG's reference pathway by orthology. The organism may not use every step.
Only part of this genome's gene assignments is listed here.
Class: Metabolism > Amino acid metabolism

Cysteine biosynthesis, serine => cysteine (module M00021, complete in this genome)
1. L-Serine <=> O-Acetyl-L-serine. L-Serine + Acetyl-CoA <=> O-Acetyl-L-serine + CoA (R00586, EC 2.3.1.30). Catalysed by serine O-acetyltransferase: cysE (H3L93_04850).
2. O-Acetyl-L-serine + Hydrogen sulfide => L-Cysteine. O-Acetyl-L-serine + Hydrogen sulfide <=> L-Cysteine + Acetate (R00897, EC 2.5.1.47). Catalysed by cysteine synthase: cysK (H3L93_09935).

Further reactions
- S-Adenosyl-L-methionine => S-Adenosylmethioninamine. S-Adenosyl-L-methionine + H+ <=> S-Adenosylmethioninamine + CO2 (R00178, EC 4.1.1.50). Catalysed by S-adenosylmethionine decarboxylase: speD (H3L93_09575).
- 5'-Methylthioadenosine => 5-Methylthio-D-ribose. 5'-Methylthioadenosine + H2O <=> Adenine + 5-Methylthio-D-ribose (R01401, EC 3.2.2.9). Catalysed by adenosylhomocysteine nucleosidase: H3L93_07765.
- 5'-Methylthioadenosine => S-Methyl-5-thio-D-ribose 1-phosphate. 5'-Methylthioadenosine + Orthophosphate <=> Adenine + S-Methyl-5-thio-D-ribose 1-phosphate (R01402, EC 2.4.2.28). Catalysed by purine-nucleoside/S-methyl-5'-thioadenosine phosphorylase / adenosine deaminase: pgeF (H3L93_04680).
- 4-Phospho-L-aspartate => L-Aspartate 4-semialdehyde. L-Aspartate 4-semialdehyde + Orthophosphate + NADP+ <=> 4-Phospho-L-aspartate + NADPH + H+ (R02291, EC 1.2.1.11). Catalysed by aspartate-semialdehyde dehydrogenase: asd (H3L93_00465).
- L-Homoserine <=> O-Succinyl-L-homoserine. Succinyl-CoA + L-Homoserine <=> CoA + O-Succinyl-L-homoserine (R01777, EC 2.3.1.46). Catalysed by homoserine O-acetyltransferase/O-succinyltransferase: H3L93_02735.
- L-Homocysteine => L-Methionine. 5-Methyltetrahydropteroyltri-L-glutamate + L-Homocysteine <=> Tetrahydropteroyltri-L-glutamate + L-Methionine (R04405, EC 2.1.1.14). Catalysed by 5-methyltetrahydropteroyltriglutamate--homocysteine methyltransferase: metE (H3L93_09495).
- S-Adenosyl-L-homocysteine => S-Ribosyl-L-homocysteine. S-Adenosyl-L-homocysteine + H2O <=> S-Ribosyl-L-homocysteine + Adenine (R00194, EC 3.2.2.9). Catalysed by adenosylhomocysteine nucleosidase: H3L93_07765.
- L-Homoserine => O-Acetyl-L-homoserine. Acetyl-CoA + L-Homoserine <=> CoA + O-Acetyl-L-homoserine (R01776, EC 2.3.1.31). Catalysed by homoserine O-acetyltransferase/O-succinyltransferase: H3L93_02735.
- 2-Oxobutanoate <=> (S)-2-Aminobutanoate. (S)-2-Aminobutanoate + 2-Oxoglutarate <=> 2-Oxobutanoate + L-Glutamate (R10991, EC 2.6.1.42). Catalysed by branched-chain amino acid aminotransferase: ilvE (H3L93_01705).
- (S)-2-Aminobutanoate => gamma-L-Glutamyl-L-2-aminobutyrate. ATP + L-Glutamate + (S)-2-Aminobutanoate <=> ADP + Orthophosphate + gamma-L-Glutamyl-L-2-aminobutyrate (R10993, EC 6.3.2.2). Catalysed by glutamate---cysteine ligase: gshA (H3L93_01560).
- O-Succinyl-L-homoserine => L-Homocysteine. O-Succinyl-L-homoserine + Hydrogen sulfide <=> L-Homocysteine + Succinate (R01288, EC 2.5.1.-). Catalysed by O-succinylhomoserine sulfhydrylase: metZ (H3L93_07590).
- 3-Sulfino-L-alanine => 3-Sulfinylpyruvate. 3-Sulfino-L-alanine + 2-Oxoglutarate <=> 3-Sulfinylpyruvate + L-Glutamate (R02619, EC 2.6.1.1). Catalysed by aspartate aminotransferase: H3L93_09345.
- Mercaptopyruvate => 3-Mercaptolactate. 3-Mercaptolactate + NAD+ <=> Mercaptopyruvate + NADH + H+ (R03104, EC 1.1.1.27). Catalysed by L-lactate dehydrogenase: H3L93_11170.
- L-Cysteine <=> Mercaptopyruvate. L-Cysteine + 2-Oxoglutarate <=> Mercaptopyruvate + Glutamate (R00896, EC 2.6.1.1). Catalysed by aspartate aminotransferase: H3L93_09345.
- L-Cysteate <=> 3-Sulfopyruvate. L-Cysteate + 2-Oxoglutarate <=> 3-Sulfopyruvate + L-Glutamate (R02433, EC 2.6.1.1). Catalysed by aspartate aminotransferase: H3L93_09345.
- L-Cysteine <=> D-Cysteine (R00903, EC 5.1.1.10). Catalysed by amino-acid racemase: alr (H3L93_00690).
- O-Phospho-L-serine <=> 3-Phosphonooxypyruvate. O-Phospho-L-serine + 2-Oxoglutarate <=> 3-Phosphonooxypyruvate + L-Glutamate (R04173, EC 2.6.1.52). Catalysed by phosphoserine aminotransferase: serC (H3L93_07315).
- O-Phospho-L-serine => L-Cysteine. O-Phospho-L-serine + Hydrogen sulfide <=> L-Cysteine + Orthophosphate (R07274, EC 2.5.1.47). Catalysed by cysteine synthase: cysK.

Modules complete in this genome
- Cysteine biosynthesis, serine => cysteine (M00021)
